Organism: Cytobacillus horneckiae. Proteins placed by automatic annotation (unreviewed entries).

Sub-pathway: protein N(6)-(lipoyl)lysine from lipoate
Step 1 of 2: lipoate--protein ligase (EC 6.3.1.20). Genes: CWS20_11470 (A0A2N0ZH71)
  L-lysyl-[lipoyl-carrier protein] + (R)-lipoate + ATP = N(6)-[(R)-lipoyl]-L-lysyl-[lipoyl-carrier protein] + AMP + diphosphate + H(+) [RHEA:49288]

Pathway: protein lipoylation via exogenous pathway (protein modification) in Cytobacillus horneckiae.
